Pathway: Flagellar assembly - Microbulbifer aggregans
KEGG pathway micc02040
Organism: Microbulbifer aggregans (Prokaryotes > Bacteria > other Gammaproteobacteria > Microbulbifer)
Derived from the reference map by orthology, which does not show that the pathway is active here.
Class: Cellular Processes > Cell motility

Genes:
* rpoD_1 (AUP74_01275): RNA polymerase sigma factor RpoD [K03086]
* rpoD_2 (AUP74_02995): RNA polymerase sigma factor RpoD [K03086]
* rpoN (AUP74_00004): RNA polymerase sigma-54 factor [K03092]
